Organism: Marchantia polymorpha
Source: MapMan bin assignment (PLAZA 5.0)

Proton-translocating pyrophosphatase (1):
Mapoly0041s0092

Proton-translocating pyrophosphatase (1):
Mapoly0177s0007

MapMan bin: Solute transport > primary active transport > VHP PPase family
Identifier: 24.1.4
Parent bin: Solute transport > primary active transport
Child terms with annotated genes: Solute transport > primary active transport > VHP PPase family > proton-translocating pyrophosphatase (VHP1) (1); Solute transport > primary active transport > VHP PPase family > proton-translocating pyrophosphatase (VHP2) (1)
